Valine, leucine and isoleucine biosynthesis in Deinococcus actinosclerus
Subsystem of KBase model GCF_001507665.1, a genome-scale metabolic model of Deinococcus actinosclerus. It holds 9 reactions and 5 genes.
The model file names no subsystems; reactions are grouped by the subsystem or pathway that their identifiers have in BiGG, VMH, KEGG or MetaCyc, so a group may be only a fragment of its pathway.

1. acetyl-CoA:3-methyl-2-oxobutanoate C-acetyltransferase (thioester-hydrolysing, carboxymethyl-forming), EC 2.3.3.13, 4.1.3.12
   H2O + Acetyl-CoA + 3-Methyl-2-oxobutanoate => CoA + H+ + 2-Isopropylmalate  (cytosol)
   Genes: AUC44_RS07110
   KEGG R01213

2. 2-Isopropylmalate hydro-lyase, EC 4.2.1.33
   2-Isopropylmalate <=> H2O + 2-Isopropylmaleate  (cytosol)
   Genes: AUC44_RS06240 or AUC44_RS06240
   KEGG R03968

3. 3-Isopropylmalate hydro-lyase, EC 4.2.1.33
   3-Isopropylmalate <=> H2O + 2-Isopropylmaleate  (cytosol)
   Genes: AUC44_RS06240 or AUC44_RS06240
   KEGG R04001

4. (S)-2-Aceto-2-hydroxybutanoate:NADP+ oxidoreductase (isomerizing), EC 1.1.1.86, 5.4.99.3
   2-Aceto-2-hydroxybutanoate <=> (R)-3-Hydroxy-3-methyl-2-oxopentanoate  (cytosol)
   Genes: AUC44_RS08575
   KEGG R05069

5. (R)-2,3-Dihydroxy-3-methylpentanoate:NADP+ oxidoreductase (isomerizing), EC 1.1.1.86
   NADP + 2,3-Dihydroxy-3-methylvalerate <=> NADPH + H+ + (R)-3-Hydroxy-3-methyl-2-oxopentanoate  (cytosol)
   Genes: AUC44_RS08575
   KEGG R05068

6. 3-Isopropylmalate:NAD+ oxidoreductase, EC 1.1.1.85
   NAD + 3-Isopropylmalate <=> NADH + H+ + 2-isopropyl-3-oxosuccinate  (cytosol)
   Genes: AUC44_RS06245
   KEGG R04426

7. L-Isoleucine:NAD+ oxidoreductase(deaminating), EC 1.4.1.9
   H2O + NAD + L-Isoleucine <=> NADH + NH3 + H+ + 3MOP  (cytosol)
   Genes: AUC44_RS00140
   KEGG R02196

8. (R)-2,3-Dihydroxy-3-methylbutanoate:NADP+ oxidoreductase (isomerizing), EC 1.1.1.86
   NADP + 2,3-Dihydroxy-isovalerate <=> NADPH + H+ + 2-Oxo-3-hydroxyisovalerate  (cytosol)
   Genes: AUC44_RS08575
   KEGG R04440

9. (R)-2,3-Dihydroxy-3-methylpentanoate hydro-lyase, EC 4.2.1.9
   2,3-Dihydroxy-3-methylvalerate => H2O + 3MOP  (cytosol)
   KEGG R05070